# Amino sugar and nucleotide sugar metabolism - Bordetella parapertussis 12822
KEGG pathway bpa00520
Organism: Bordetella parapertussis 12822 (Prokaryotes > Bacteria > Betaproteobacteria > Bordetella)
Genes are placed on KEGG's reference pathway by orthology. The organism may not use every step.
Class: Metabolism > Glycan biosynthesis and metabolism

UDP-MurNAc biosynthesis, Fru-6P => UDP-MurNAc (module M00995, complete in this genome):
1. D-Fructose 6-phosphate => D-Glucosamine 6-phosphate. L-Glutamine + D-Fructose 6-phosphate <=> L-Glutamate + D-Glucosamine 6-phosphate (R00768, EC 2.6.1.16). Catalysed by glutamine---fructose-6-phosphate transaminase (isomerizing): glmS (BPP4214).
2. D-Glucosamine 6-phosphate <=> alpha-D-Glucosamine 1-phosphate. alpha-D-Glucosamine 1-phosphate <=> D-Glucosamine 6-phosphate (R02060, EC 5.4.2.10). Catalysed by phosphoglucosamine mutase: mrsA (BPP2069).
3. alpha-D-Glucosamine 1-phosphate => N-Acetyl-alpha-D-glucosamine 1-phosphate. Acetyl-CoA + alpha-D-Glucosamine 1-phosphate <=> CoA + N-Acetyl-alpha-D-glucosamine 1-phosphate (R05332, EC 2.3.1.157). Catalysed by bifunctional UDP-N-acetylglucosamine pyrophosphorylase / glucosamine-1-phosphate N-acetyltransferase: glmU (BPP4229).
4. N-Acetyl-alpha-D-glucosamine 1-phosphate => UDP-N-acetyl-alpha-D-glucosamine. UTP + N-Acetyl-alpha-D-glucosamine 1-phosphate <=> Diphosphate + UDP-N-acetyl-alpha-D-glucosamine (R00416, EC 2.7.7.23). Catalysed by bifunctional UDP-N-acetylglucosamine pyrophosphorylase / glucosamine-1-phosphate N-acetyltransferase: glmU.
5. UDP-N-acetyl-alpha-D-glucosamine => UDP-N-acetyl-3-(1-carboxyvinyl)-D-glucosamine. Phosphoenolpyruvate + UDP-N-acetyl-alpha-D-glucosamine <=> UDP-N-acetyl-3-(1-carboxyvinyl)-D-glucosamine + Orthophosphate (R00660, EC 2.5.1.7). Catalysed by UDP-N-acetylglucosamine 1-carboxyvinyltransferase: BPP2157, murA (BPP4265).
6. UDP-N-acetyl-3-(1-carboxyvinyl)-D-glucosamine => UDP-N-acetylmuramate. UDP-N-acetylmuramate + NAD+ <=> UDP-N-acetyl-3-(1-carboxyvinyl)-D-glucosamine + NADH + H+ (R03191, EC 1.3.1.98). Catalysed by UDP-N-acetylmuramate dehydrogenase: murB (BPP3497). Alternatively: UDP-N-acetylmuramate + NADP+ <=> UDP-N-acetyl-3-(1-carboxyvinyl)-D-glucosamine + NADPH + H+ (R03192, EC 1.3.1.98). Catalysed by UDP-N-acetylmuramate dehydrogenase: murB.

UDP-MurNAc biosynthesis, anhMurNAc => UDP-MurNAc (module M00996, complete in this genome):
1. 1,6-Anhydro-N-acetyl-beta-muramate => N-Acetylmuramic acid 6-phosphate. ATP + 1,6-Anhydro-N-acetyl-beta-muramate + H2O <=> ADP + N-Acetylmuramic acid 6-phosphate (R12755, EC 2.7.1.170). Catalysed by anhydro-N-acetylmuramic acid kinase: BPP3879.
2. N-Acetylmuramic acid 6-phosphate => N-Acetylmuramate. N-Acetylmuramic acid 6-phosphate + H2O <=> N-Acetylmuramate + Orthophosphate (R11785, EC 3.1.3.105). Catalysed by N-acetyl-D-muramate 6-phosphate phosphatase: BPP3137.
3. N-Acetylmuramate => N-Acetylmuramic acid alpha-1-phosphate. N-Acetylmuramate + ATP <=> N-Acetylmuramic acid alpha-1-phosphate + ADP (R11024, EC 2.7.1.221). Catalysed by N-acetylmuramate 1-kinase: BPP3668.
4. N-Acetylmuramic acid alpha-1-phosphate => UDP-N-acetylmuramate. N-Acetylmuramic acid alpha-1-phosphate + UTP <=> UDP-N-acetylmuramate + Diphosphate (R11025, EC 2.7.7.99). Catalysed by N-acetyl-alpha-D-muramate 1-phosphate uridylyltransferase: BPP3669.

UDP-Glc biosynthesis, Glc => UDP-Glc (module M00549, partly present):
1. alpha-D-Glucose => alpha-D-Glucose 6-phosphate. Reaction R01786 or R02189. No gene is listed for this step.
2. alpha-D-Glucose 6-phosphate <=> D-Glucose 1-phosphate. D-Glucose 1-phosphate <=> alpha-D-Glucose 6-phosphate (R00959, EC 5.4.2.2). Catalysed by phosphomannomutase / phosphoglucomutase: pgm (BPP0800), pgm (BPP2349).
3. D-Glucose 1-phosphate <=> UDP-glucose. UTP + D-Glucose 1-phosphate <=> Diphosphate + UDP-glucose (R00289, EC 2.7.7.9). Catalysed by UTP--glucose-1-phosphate uridylyltransferase: BPP3556.

Further reactions:
- UDP-glucose => UDP-glucuronate. UDP-glucose + H2O + 2 NAD+ <=> UDP-glucuronate + 2 NADH + 2 H+ (R00286, EC 1.1.1.22). Catalysed by UDPglucose 6-dehydrogenase: rkpK (BPP4227).
- D-Mannose 6-phosphate <=> D-Mannose 1-phosphate (R01818, EC 5.4.2.8). Catalysed by phosphomannomutase / phosphoglucomutase: pgm.
- UDP-glucose <=> UDP-alpha-D-galactose (R00291, EC 5.1.3.2). Catalysed by UDP-glucose 4-epimerase: wbmH (BPP0137), wbmG (BPP0138), BPP3524.
- UDP-N-acetyl-alpha-D-glucosamine <=> UDP-N-acetyl-D-galactosamine (R00418, EC 5.1.3.7). Catalysed by UDP-N-acetylglucosamine/UDP-N-acetyl-alpha-D-glucosaminouronate 4-epimerase: BPP0792, wbpP (BPP2956).
- N-Acetyl-D-glucosamine => N-Acetyl-alpha-D-glucosamine 1-phosphate. N-Acetyl-D-glucosamine + ATP <=> N-Acetyl-alpha-D-glucosamine 1-phosphate + ADP (R08968, EC 2.7.1.162, 2.7.1.-). Catalysed by N-acetylmuramate 1-kinase: BPP3668.
- Chitobiose => N-Acetyl-D-glucosamine. Chitobiose + H2O <=> 2 N-Acetyl-D-glucosamine (R00022, EC 3.2.1.52). Catalysed by beta-N-acetylhexosaminidase: nagZ (BPP1764).
- alpha-D-Glucose 6-phosphate <=> beta-D-Fructose 6-phosphate (R02740, EC 5.3.1.9). Catalysed by glucose-6-phosphate isomerase: pgi (BPP0799), pgi (BPP2350).
- alpha-D-Glucose 6-phosphate <=> D-Fructose 6-phosphate (R13199, EC 5.3.1.9). Catalysed by glucose-6-phosphate isomerase: pgi.
- D-Mannose => D-Mannose 6-phosphate. Protein N(pi)-phospho-L-histidine + D-Mannose <=> Protein histidine + D-Mannose 6-phosphate (R02630, EC 2.7.1.191). Catalysed by mannose PTS system EIIA component: BPP1966.

Modules complete in this genome:
- UDP-GlcNAc biosynthesis, prokaryotes, Fru-6P => UDP-GlcNAc (M00909)
- UDP-MurNAc biosynthesis, Fru-6P => UDP-MurNAc (M00995)
- UDP-MurNAc biosynthesis, anhMurNAc => UDP-MurNAc (M00996)
